One subsystem of EMBL GEMs Agrobacterium albertimagni AOL15, a genome-scale metabolic model of Agrobacterium albertimagni AOL15: 4 reactions and 1 gene.
The model file names no subsystems; reactions are grouped by the subsystem or pathway that their identifiers have in BiGG, VMH, KEGG or MetaCyc, so a group may be only a fragment of its pathway.

reaction | equation | compartment | EC | gene rule | PMID
Fatty acid  CoA ligase  hexadecanoate | ATP + Coenzyme A + Hexadecanoate (n-C16:0) -> AMP + Palmitoyl-CoA (n-C16:0CoA) + Diphosphate | cytosol | 6.2.1.3 | WP_006726329.1 | -
Fatty acid  CoA ligase  hexadecenoate | ATP + Coenzyme A + Hexadecenoate (n-C16:1) -> AMP + Hexadecenoyl-CoA (n-C16:1CoA) + Diphosphate | cytosol | - | WP_006726329.1 | -
Fatty acid  CoA ligase  octadecenoate | ATP + Coenzyme A + Octadecenoate (n-C18:1) -> AMP + Octadecenoyl-CoA (n-C18:1CoA) + Diphosphate | cytosol | - | WP_006726329.1 | -
Fatty-acid--CoA ligase | ATP + Coenzyme A + Arachidic acid -> AMP + Diphosphate + Arachidyl coenzyme A | cytosol | - | - | -

Subsystem: Fatty acid activation